# Aldosterone-regulated sodium reabsorption - Mustela nigripes (black-footed ferret)
KEGG pathway mnp04960
Organism: Mustela nigripes (black-footed ferret) (Eukaryotes > Animals > Mammals > Carnivora)
The steps and any description are KEGG's general ones. This genome's genes are matched to them by orthology.
Class: Organismal Systems > Excretory system

Sodium transport across the tight epithelia of Na+ reabsorbing tissues such as the distal part of the kidney nephron and colon is the major factor determining total-body Na+ levels, and thus, long-term blood pressure. Aldosterone plays a major role in sodium and potassium metabolism by binding to epithelial mineralocorticoid receptors (MR) in the renal collecting duct cells localized in the distal nephron, promoting sodium resorption and potassium excretion. Aldosterone enters a target cell and binds MR, which translocates into the nucleus and regulates gene transcription. Activation of MR leads to increased expression of Sgk-1, which phosphorylates Nedd4-2, an ubiquitin-ligase which targets ENAC to proteosomal degradation. Phosphorylated Nedd4-2 dissociates from ENAC, increasing its apical membrane abundance. Activation of MR also leads to increased expression of Na+/K+-ATPase, thus causing a net increase in sodium uptake from the renal filtrate. The specificity of MR for aldosterone is provided by 11beta-HSD2 by the rapid conversion of cortisol to cortisone in renal cortical collecting duct cells. Recently, besides genomic effects mediated by activated MR, rapid aldosterone actions that are independent of translation and transcription have been documented.

## Interactions and regulation (reference wiring, genes placed by orthology)
* Cortisol activates NR3C2.
* NR3C2 induces expression of SCNN1A/SCNN1B/SCNN1G, SGK1, KRAS, FXYD4 and ATP1A1 group (ATP1A1, ATP1A3, ATP1A2, ATP1A4, ATP1B2, ATP1B4, ATP1B3, ATP1B1).
* SGK1 activates KCNJ1.
* SGK1 inhibits NEDD4L by phosphorylation.
* NEDD4L ubiquitinates SCNN1A/SCNN1B/SCNN1G.
* KRAS indirectly activates PIK3R3 group (PIK3R3, PIK3R2, PIK3R1, PIK3CD, PIK3CB, PIK3CA).
* PIK3R3 group activates Phosphatidylinositol-3,4,5-trisphosphate.
* Phosphatidylinositol-3,4,5-trisphosphate activates PDPK1.
* PDPK1 activates SGK1 by phosphorylation.
* Aldosterone activates NR3C2.
* SFN binds NEDD4L.
* INS activates INSR.
* INSR activates IRS1.
* IRS1 activates PIK3R3 group.
* IGF1 activates INSR.

## Genes
* HSD11B2 (132005037): corticosteroid 11-beta-dehydrogenase isozyme 2 [K00071; EC 1.1.1.-]
* PIK3CD (132001008): phosphatidylinositol 4,5-bisphosphate 3-kinase catalytic subunit delta isoform isoform X1 [K00922; EC 2.7.1.153]
* PIK3CB (132010495): LOW QUALITY PROTEIN: phosphatidylinositol 4,5-bisphosphate 3-kinase catalytic subunit beta isoform [K00922; EC 2.7.1.153]
* PIK3CA (132012033): phosphatidylinositol 4,5-bisphosphate 3-kinase catalytic subunit alpha isoform [K00922; EC 2.7.1.153]
* ATP1A1 (132001352): sodium/potassium-transporting ATPase subunit alpha-1 isoform X1 [K01539; EC 7.2.2.13]
* ATP1A3 (132005001): sodium/potassium-transporting ATPase subunit alpha-3 isoform X1 [K01539; EC 7.2.2.13]
* ATP1A2 (132025789): sodium/potassium-transporting ATPase subunit alpha-2 [K01539; EC 7.2.2.13]
* ATP1A4 (132025790): sodium/potassium-transporting ATPase subunit alpha-4 [K01539; EC 7.2.2.13]
* ATP1B2 (132003427): sodium/potassium-transporting ATPase subunit beta-2 isoform X1 [K01540]
* ATP1B4 (132007387): protein ATP1B4 isoform X1 [K01540]
* ATP1B3 (132012176): sodium/potassium-transporting ATPase subunit beta-3 [K01540]
* ATP1B1 (132025324): sodium/potassium-transporting ATPase subunit beta-1 [K01540]
* PIK3R3 (132000809): phosphatidylinositol 3-kinase regulatory subunit gamma isoform X1 [K02649]
* PIK3R2 (132011173): phosphatidylinositol 3-kinase regulatory subunit beta [K02649]
* PIK3R1 (132028693): phosphatidylinositol 3-kinase regulatory subunit alpha isoform X1 [K02649]
* PRKCA (132003742): protein kinase C alpha type [K02677; EC 2.7.11.13]
* 132008541: mitogen-activated protein kinase 1-like [K04371; EC 2.7.11.24]
* MAPK1 (132023779): mitogen-activated protein kinase 1 [K04371; EC 2.7.11.24]
* MAPK3 (132026755): mitogen-activated protein kinase 3 [K04371; EC 2.7.11.24]
* INS (132016807): insulin isoform X1 [K04526]
* INSR (132010913): insulin receptor isoform X1 [K04527; EC 2.7.10.1]
* SCNN1A (132019936): amiloride-sensitive sodium channel subunit alpha [K04824]
* SCNN1B (132026818): amiloride-sensitive sodium channel subunit beta [K04825]
* SCNN1G (132026814): amiloride-sensitive sodium channel subunit gamma [K04827]
* KCNJ1 (132025978): potassium inwardly-rectifying channel subfamily J member 1 [K04995]
* IGF1 (132019316): insulin-like growth factor I isoform X1 [K05459]
* PDPK1 (132027002): 3-phosphoinositide-dependent protein kinase 1 isoform X1 [K06276; EC 2.7.11.1]
* SFN (132001234): 14-3-3 protein sigma [K06644]
* KRAS (132019561): GTPase KRas isoform X1 [K07827]
* NR3C2 (132000083): mineralocorticoid receptor isoform X1 [K08555]
* SGK1 (132018177): serine/threonine-protein kinase Sgk1 isoform X1 [K13302; EC 2.7.11.1]
* NEDD4L (132023651): E3 ubiquitin-protein ligase NEDD4-like isoform X1 [K13305; EC 2.3.2.26]
* NHERF2 (132027024): sodium/hydrogen exchange regulatory cofactor NHE-RF2 [K13358]
* FXYD4 (132015315): FXYD domain containing ion transport regulator 4 [K13359]
* IRS1 (132013605): insulin receptor substrate 1 [K16172]
* PRKCB (132026832): protein kinase C beta type isoform X1 [K19662; EC 2.7.11.13]
* PRKCG (132004993): protein kinase C gamma type [K19663; EC 2.7.11.13]
